A KEGG organism pathway
Organism: Bacillus haikouensis (Prokaryotes > Bacteria > Bacilli > Bacillus)
The steps and any description are KEGG's general ones. This genome's genes are matched to them by orthology.

[Reaction sequence 1]
(1) Pyruvate + Thiamin diphosphate => 2-(alpha-Hydroxyethyl)thiamine diphosphate. Pyruvate + Thiamin diphosphate <=> 2-(alpha-Hydroxyethyl)thiamine diphosphate + CO2 (R00014, EC 1.2.4.1). Catalysed by pyruvate dehydrogenase E1 component subunit alpha: pdhA (KJK41_02305), pdhA (KJK41_08400); pyruvate dehydrogenase E1 component subunit beta: KJK41_08405.
(2) 2-(alpha-Hydroxyethyl)thiamine diphosphate + Enzyme N6-(lipoyl)lysine <=> [Dihydrolipoyllysine-residue acetyltransferase] S-acetyldihydrolipoyllysine + Thiamin diphosphate (R03270, EC 1.2.4.1). Catalysed by pyruvate dehydrogenase E1 component subunit alpha: pdhA; pyruvate dehydrogenase E1 component subunit beta: KJK41_08405.
(3) [Dihydrolipoyllysine-residue acetyltransferase] S-acetyldihydrolipoyllysine => Acetyl-CoA + Enzyme N6-(dihydrolipoyl)lysine. Acetyl-CoA + Enzyme N6-(dihydrolipoyl)lysine <=> CoA + [Dihydrolipoyllysine-residue acetyltransferase] S-acetyldihydrolipoyllysine (R02569, EC 2.3.1.12). Catalysed by pyruvate dehydrogenase E2 component (dihydrolipoyllysine-residue acetyltransferase): KJK41_02315, KJK41_08410.
* Alternative to steps 1-3: Pyruvate => Acetyl-CoA. Pyruvate + CoA + NAD+ <=> Acetyl-CoA + CO2 + NADH + H+ (R00209, EC 1.2.1.104). Catalysed by pyruvate dehydrogenase E1 component subunit alpha: pdhA; pyruvate dehydrogenase E1 component subunit beta: KJK41_08405; dihydrolipoyl dehydrogenase: lpdA (KJK41_14910), lpdA (KJK41_02320), lpdA (KJK41_08415); pyruvate dehydrogenase E2 component (dihydrolipoyllysine-residue acetyltransferase): KJK41_02315, KJK41_08410.
(4) Enzyme N6-(dihydrolipoyl)lysine <=> Enzyme N6-(lipoyl)lysine. Enzyme N6-(dihydrolipoyl)lysine + NAD+ <=> Enzyme N6-(lipoyl)lysine + NADH + H+ (R07618, EC 1.8.1.4). Catalysed by dihydrolipoyl dehydrogenase: lpdA.

[Reaction sequence 2]
(1) Glycine + Lipoylprotein <=> [Protein]-S8-aminomethyldihydrolipoyllysine + CO2 (R03425, EC 1.4.4.2). Catalysed by glycine cleavage system P protein (glycine dehydrogenase) subunit 1: gcvPA (KJK41_15125); glycine cleavage system P protein (glycine dehydrogenase) subunit 2: gcvPB (KJK41_15120).
(2) [Protein]-S8-aminomethyldihydrolipoyllysine + Tetrahydrofolate <=> Dihydrolipoylprotein + 5,10-Methylenetetrahydrofolate + Ammonia (R04125, EC 2.1.2.10). Catalysed by glycine cleavage system T protein (aminomethyltransferase): gcvT (KJK41_15130).
(3) Dihydrolipoylprotein <=> Lipoylprotein. Dihydrolipoylprotein + NAD+ <=> Lipoylprotein + NADH + H+ (R03815, EC 1.8.1.4). Catalysed by dihydrolipoyl dehydrogenase: lpdA.
(4) From the substrate of step 2: Glycine + Tetrahydrofolate => Ammonia + 5,10-Methylenetetrahydrofolate. Glycine + Tetrahydrofolate + NAD+ <=> 5,10-Methylenetetrahydrofolate + Ammonia + CO2 + NADH + H+ (R01221, EC 1.4.1.27). Catalysed by glycine cleavage system P protein (glycine dehydrogenase) subunit 1: gcvPA; glycine cleavage system P protein (glycine dehydrogenase) subunit 2: gcvPB; dihydrolipoyl dehydrogenase: lpdA; glycine cleavage system T protein (aminomethyltransferase): gcvT; glycine cleavage system H protein: gcvH (KJK41_18265).

[Reaction sequence 3]
(1) Octanoyl-[acp] => [Glycine cleavage system H]-N6-octanoyl-L-lysine. Octanoyl-[acp] + Glycine cleavage system H <=> [Glycine cleavage system H]-N6-octanoyl-L-lysine + Acyl-carrier protein (R12428, EC 2.3.1.181). Catalysed by lipoyl(octanoyl) transferase: KJK41_15110.
(2) [Glycine cleavage system H]-N6-octanoyl-L-lysine => Dihydrolipoylprotein. [Glycine cleavage system H]-N6-octanoyl-L-lysine + [Fe-S] cluster scaffold protein carrying a [4Fe-4S]2+ cluster + 2 S-Adenosyl-L-methionine + 2 Reduced [2Fe-2S] ferredoxin + 8 H+ <=> Dihydrolipoylprotein + [Fe-S] cluster scaffold protein + 2 Hydrogen sulfide + 4 Fe2+ + 2 L-Methionine + 2 5'-Deoxyadenosine + 2 Oxidized [2Fe-2S] ferredoxin (R12424, EC 2.8.1.8). Catalysed by lipoyl synthase: lipA (KJK41_18140).
(3) Dihydrolipoylprotein => Enzyme N6-(dihydrolipoyl)lysine. Dihydrolipoylprotein + Lipoyl-carrier protein E2 <=> Glycine cleavage system H + Enzyme N6-(dihydrolipoyl)lysine (R12432, EC 2.3.1.204). Catalysed by lipoyl-[GcvH]:protein N-lipoyltransferase: KJK41_21115.

[Further reactions]
* [Lipoyl-carrier protein E2]-N6-octanoyl-L-lysine => Enzyme N6-(dihydrolipoyl)lysine. [Lipoyl-carrier protein E2]-N6-octanoyl-L-lysine + [Fe-S] cluster scaffold protein carrying a [4Fe-4S]2+ cluster + 2 S-Adenosyl-L-methionine + 2 Reduced [2Fe-2S] ferredoxin + 8 H+ <=> Enzyme N6-(dihydrolipoyl)lysine + [Fe-S] cluster scaffold protein + 2 Hydrogen sulfide + 4 Fe2+ + 2 L-Methionine + 2 5'-Deoxyadenosine + 2 Oxidized [2Fe-2S] ferredoxin (R12423, EC 2.8.1.8). Catalysed by lipoyl synthase: lipA.
* Links Enzyme N6-(dihydrolipoyl)lysine + 2-Methylpropanoyl-CoA and [Dihydrolipoyllysine-residue (2-methylpropanoyl)transferase] S-(2-methylpropanoyl)dihydrolipoyllysine. 2-Methylpropanoyl-CoA + Enzyme N6-(dihydrolipoyl)lysine <=> CoA + [Dihydrolipoyllysine-residue (2-methylpropanoyl)transferase] S-(2-methylpropanoyl)dihydrolipoyllysine (R02662, EC 2.3.1.168). Catalysed by 2-oxoisovalerate dehydrogenase E2 component (dihydrolipoyl transacylase): KJK41_14895.
* Links Enzyme N6-(dihydrolipoyl)lysine + (S)-2-Methylbutanoyl-CoA and [Dihydrolipoyllysine-residue (2-methylpropanoyl)transferase] S-(2-methylbutanoyl)dihydrolipoyllysine. (S)-2-Methylbutanoyl-CoA + Enzyme N6-(dihydrolipoyl)lysine <=> CoA + [Dihydrolipoyllysine-residue (2-methylpropanoyl)transferase] S-(2-methylbutanoyl)dihydrolipoyllysine (R03174, EC 2.3.1.168). Catalysed by 2-oxoisovalerate dehydrogenase E2 component (dihydrolipoyl transacylase): KJK41_14895.
* Links Enzyme N6-(dihydrolipoyl)lysine + 3-Methylbutanoyl-CoA and [Dihydrolipoyllysine-residue (2-methylpropanoyl)transferase] S-(3-methylbutanoyl)dihydrolipoyllysine. 3-Methylbutanoyl-CoA + Enzyme N6-(dihydrolipoyl)lysine <=> CoA + [Dihydrolipoyllysine-residue (2-methylpropanoyl)transferase] S-(3-methylbutanoyl)dihydrolipoyllysine (R04097, EC 2.3.1.168). Catalysed by 2-oxoisovalerate dehydrogenase E2 component (dihydrolipoyl transacylase): KJK41_14895.
* 2-Oxoglutarate + Thiamin diphosphate => 3-Carboxy-1-hydroxypropyl-ThPP. 2-Oxoglutarate + Thiamin diphosphate <=> 3-Carboxy-1-hydroxypropyl-ThPP + CO2 (R00621, EC 1.2.4.2). Catalysed by 2-oxoglutarate dehydrogenase E1 component: KJK41_13250.
* 3-Carboxy-1-hydroxypropyl-ThPP + Enzyme N6-(lipoyl)lysine <=> [Dihydrolipoyllysine-residue succinyltransferase] S-succinyldihydrolipoyllysine + Thiamin diphosphate (R03316, EC 1.2.4.2). Catalysed by 2-oxoglutarate dehydrogenase E1 component: KJK41_13250.
* Links Thiamin diphosphate + 3-Methyl-2-oxobutanoic acid and 2-Methyl-1-hydroxypropyl-ThPP. 3-Methyl-2-oxobutanoic acid + Thiamin diphosphate <=> 2-Methyl-1-hydroxypropyl-ThPP + CO2 (R07599, EC 1.2.4.4). Catalysed by 2-oxoisovalerate dehydrogenase E1 component subunit alpha: KJK41_14905; 2-oxoisovalerate dehydrogenase E1 component subunit beta: KJK41_14900, KJK41_02310.
* Links 2-Methyl-1-hydroxypropyl-ThPP + Enzyme N6-(lipoyl)lysine and Thiamin diphosphate + [Dihydrolipoyllysine-residue (2-methylpropanoyl)transferase] S-(2-methylpropanoyl)dihydrolipoyllysine. 2-Methyl-1-hydroxypropyl-ThPP + Enzyme N6-(lipoyl)lysine <=> [Dihydrolipoyllysine-residue (2-methylpropanoyl)transferase] S-(2-methylpropanoyl)dihydrolipoyllysine + Thiamin diphosphate (R07600, EC 1.2.4.4). Catalysed by 2-oxoisovalerate dehydrogenase E1 component subunit alpha: KJK41_14905; 2-oxoisovalerate dehydrogenase E1 component subunit beta: KJK41_14900, KJK41_02310.
* Links Thiamin diphosphate + 4-Methyl-2-oxopentanoate and 3-Methyl-1-hydroxybutyl-ThPP. 4-Methyl-2-oxopentanoate + Thiamin diphosphate <=> 3-Methyl-1-hydroxybutyl-ThPP + CO2 (R07601, EC 1.2.4.4). Catalysed by 2-oxoisovalerate dehydrogenase E1 component subunit alpha: KJK41_14905; 2-oxoisovalerate dehydrogenase E1 component subunit beta: KJK41_14900, KJK41_02310.
* Links 3-Methyl-1-hydroxybutyl-ThPP + Enzyme N6-(lipoyl)lysine and Thiamin diphosphate + [Dihydrolipoyllysine-residue (2-methylpropanoyl)transferase] S-(3-methylbutanoyl)dihydrolipoyllysine. 3-Methyl-1-hydroxybutyl-ThPP + Enzyme N6-(lipoyl)lysine <=> [Dihydrolipoyllysine-residue (2-methylpropanoyl)transferase] S-(3-methylbutanoyl)dihydrolipoyllysine + Thiamin diphosphate (R07602, EC 1.2.4.4). Catalysed by 2-oxoisovalerate dehydrogenase E1 component subunit alpha: KJK41_14905; 2-oxoisovalerate dehydrogenase E1 component subunit beta: KJK41_14900, KJK41_02310.
* Links Thiamin diphosphate + (S)-3-Methyl-2-oxopentanoic acid and 2-Methyl-1-hydroxybutyl-ThPP. (S)-3-Methyl-2-oxopentanoic acid + Thiamin diphosphate <=> 2-Methyl-1-hydroxybutyl-ThPP + CO2 (R07603, EC 1.2.4.4). Catalysed by 2-oxoisovalerate dehydrogenase E1 component subunit alpha: KJK41_14905; 2-oxoisovalerate dehydrogenase E1 component subunit beta: KJK41_14900, KJK41_02310.
* Links 2-Methyl-1-hydroxybutyl-ThPP + Enzyme N6-(lipoyl)lysine and Thiamin diphosphate + [Dihydrolipoyllysine-residue (2-methylpropanoyl)transferase] S-(2-methylbutanoyl)dihydrolipoyllysine. 2-Methyl-1-hydroxybutyl-ThPP + Enzyme N6-(lipoyl)lysine <=> [Dihydrolipoyllysine-residue (2-methylpropanoyl)transferase] S-(2-methylbutanoyl)dihydrolipoyllysine + Thiamin diphosphate (R07604, EC 1.2.4.4). Catalysed by 2-oxoisovalerate dehydrogenase E1 component subunit alpha: KJK41_14905; 2-oxoisovalerate dehydrogenase E1 component subunit beta: KJK41_14900, KJK41_02310.
* [Dihydrolipoyllysine-residue succinyltransferase] S-glutaryldihydrolipoyllysine => Enzyme N6-(dihydrolipoyl)lysine + Glutaryl-CoA. Glutaryl-CoA + Enzyme N6-(dihydrolipoyl)lysine <=> CoA + [Dihydrolipoyllysine-residue succinyltransferase] S-glutaryldihydrolipoyllysine (R02571, EC 2.3.1.61). Catalysed by 2-oxoglutarate dehydrogenase E2 component (dihydrolipoamide succinyltransferase): odhB (KJK41_13245).
* [Dihydrolipoyllysine-residue succinyltransferase] S-succinyldihydrolipoyllysine => Succinyl-CoA + Enzyme N6-(dihydrolipoyl)lysine. Succinyl-CoA + Enzyme N6-(dihydrolipoyl)lysine <=> CoA + [Dihydrolipoyllysine-residue succinyltransferase] S-succinyldihydrolipoyllysine (R02570, EC 2.3.1.61). Catalysed by 2-oxoglutarate dehydrogenase E2 component (dihydrolipoamide succinyltransferase): odhB.
* (R)-Lipoate => Lipoyl-AMP. ATP + (R)-Lipoate <=> Diphosphate + Lipoyl-AMP (R07770, EC 6.3.1.20). Catalysed by lipoate---protein ligase: KJK41_07235.
* Octanoic acid => [Lipoyl-carrier protein E2]-N6-octanoyl-L-lysine. ATP + Octanoic acid + Lipoyl-carrier protein E2 <=> [Lipoyl-carrier protein E2]-N6-octanoyl-L-lysine + AMP + Diphosphate (R12429, EC 6.3.1.20). Catalysed by lipoate---protein ligase: KJK41_07235.
* (R)-Lipoate => Lipoylprotein. ATP + (R)-Lipoate + Glycine cleavage system H <=> Lipoylprotein + AMP + Diphosphate (R12433, EC 6.3.1.20). Catalysed by lipoate---protein ligase: KJK41_07235.
* Dihydrolipoate => Dihydrolipoyl-AMP. ATP + Dihydrolipoate <=> Dihydrolipoyl-AMP + Diphosphate (R12434). Catalysed by lipoate---protein ligase: KJK41_07235.
* (R)-Lipoate => Enzyme N6-(lipoyl)lysine. ATP + (R)-Lipoate + Lipoyl-carrier protein E2 <=> Enzyme N6-(lipoyl)lysine + AMP + Diphosphate (R12449, EC 6.3.1.20). Catalysed by lipoate---protein ligase: KJK41_07235.

Name of this pathway: Lipoic acid metabolism - Bacillus haikouensis
KEGG pathway bhai00785
Class: Metabolism > Metabolism of cofactors and vitamins

[Modules complete in this genome]
* Glycine cleavage system (M00621)
* Pyruvate oxidation, pyruvate => acetyl-CoA (M00307)
* Lipoic acid biosynthesis, animals and bacteria, octanoyl-ACP => dihydrolipoyl-H => dihydrolipoyl-E2 (M00883)
